EMBL GEMs Micavibrio aeruginosavorus ARL 13: Fatty acid activation
Organism: Micavibrio aeruginosavorus ARL 13
3 reactions and 1 gene.
The model file names no subsystems; reactions are grouped by the subsystem or pathway that their identifiers have in BiGG, VMH, KEGG or MetaCyc, so a group may be only a fragment of its pathway.

1. Fatty acid  CoA ligase  hexadecanoate, EC 6.2.1.3
   ATP + CoA + Hexadecanoate (n-C16:0) → AMP + Palmitoyl-CoA (n-C16:0CoA) + Diphosphate  (cytosol)
   Genes: WP_041794603.1

2. Fatty acid  CoA ligase  hexadecenoate
   ATP + CoA + Hexadecenoate (n-C16:1) → AMP + Hexadecenoyl-CoA (n-C16:1CoA) + Diphosphate  (cytosol)
   Genes: WP_041794603.1

3. Fatty acid  CoA ligase  octadecenoate
   ATP + CoA + Octadecenoate (n-C18:1) → AMP + Octadecenoyl-CoA (n-C18:1CoA) + Diphosphate  (cytosol)
   Genes: WP_041794603.1